# Sphingolipid metabolism - Lentilactobacillus parabuchneri
KEGG pathway lpar00600
Organism: Lentilactobacillus parabuchneri (Prokaryotes > Bacteria > Bacilli > Lentilactobacillus)
The steps and any description are KEGG's general ones. This genome's genes are matched to them by orthology.
Class: Metabolism > Lipid metabolism

[Reactions]
* Galactosylceramide => N-Acylsphingosine. Galactosylceramide + H2O <=> D-Galactose + N-Acylsphingosine (R03617, EC 3.2.1.46). Catalysed by galactosylceramidase: FAM21731_00775.
* Digalactosylceramide => Galactosylceramide. Digalactosylceramide + H2O <=> Galactosylceramide + D-Galactose (R04019, EC 3.2.1.22). Catalysed by alpha-galactosidase: FAM21731_00732, FAM21731_02646.
* Psychosine => Sphingosine. Psychosine + H2O <=> D-Galactose + Sphingosine (R13179, EC 3.2.1.46). Catalysed by galactosylceramidase: FAM21731_00775.
* Lactosylceramide => Glucosylceramide. Lactosylceramide + H2O <=> Glucosylceramide + D-Galactose (R03355, EC 3.2.1.23). Catalysed by beta-galactosidase: FAM21731_02719, FAM21731_00331, FAM21731_00332, FAM21731_02645.
* Gangliotriaosylceramide-II3 sulfate => Lactosylceramide sulfate. Gangliotriaosylceramide-II3 sulfate + H2O <=> Lactosylceramide sulfate + N-Acetyl-D-galactosamine (R12963, EC 3.2.1.52). Catalysed by hexosaminidase: FAM21731_00811.
* Globoside => alpha-D-Galactosyl-(1->4)-beta-D-galactosyl-(1->4)-beta-D-glucosyl-(1<->1)-ceramide. alpha-D-Galactosyl-(1->4)-beta-D-galactosyl-(1->4)-beta-D-glucosyl-(1<->1)-ceramide + N-Acetyl-D-galactosamine <=> Globoside + H2O (R04184, EC 3.2.1.52). Catalysed by hexosaminidase: FAM21731_00811.
* alpha-D-Galactosyl-(1->4)-beta-D-galactosyl-(1->4)-beta-D-glucosyl-(1<->1)-ceramide => Lactosylceramide. alpha-D-Galactosyl-(1->4)-beta-D-galactosyl-(1->4)-beta-D-glucosyl-(1<->1)-ceramide + H2O <=> D-Galactose + Lactosylceramide (R03618, EC 3.2.1.22). Catalysed by alpha-galactosidase: FAM21731_00732, FAM21731_02646.
* N-Acetyl-D-galactosaminyl-(N-acetylneuraminyl)-D-galactosyl-D-glucosylceramide => GM3. N-Acetyl-D-galactosaminyl-(N-acetylneuraminyl)-D-galactosyl-D-glucosylceramide + H2O <=> GM3 + N-Acetyl-D-galactosamine (R04586, EC 3.2.1.52). Catalysed by hexosaminidase: FAM21731_00811.
* GA2 => Lactosylceramide. GA2 + H2O <=> Lactosylceramide + N-Acetyl-D-galactosamine (R03492, EC 3.2.1.52). Catalysed by hexosaminidase: FAM21731_00811.
